Non-small cell lung cancer - Myotis daubentonii (Daubenton's bat)
KEGG pathway mdt05223
Organism: Myotis daubentonii (Daubenton's bat) (Eukaryotes > Animals > Mammals > Chiroptera)
Genes are placed on KEGG's reference pathway by orthology. The organism may not use every step.
Class: Human Diseases > Cancer: specific types

Interactions and regulation (reference wiring, genes placed by orthology):
  Retinoate/9-cis-Retinoic acid has lost its interaction with the complex of RARB + RXRA/RXRB/RXRG.
  The complex of RASSF1 + RASSF5 has lost its interaction with STK4.
  132211858 [CDKN2A] has lost its interaction with the complex of CDK4/CDK6 + CCND1.
  The complex of CDK4/CDK6 + CCND1 phosphorylates RB1.
  KRAS activates RASSF1, PIK3CB group (PIK3CB, PIK3CA, PIK3CD, PIK3R3, PIK3R1, PIK3R2) and BRAF/RAF1/ARAF.
  RASSF1 binds RASSF5.
  RASSF1 has lost its interaction with CCND1.
  PIK3CB group activates Phosphatidylinositol-3,4,5-trisphosphate.
  Phosphatidylinositol-3,4,5-trisphosphate activates AKT2 group (AKT2, AKT3, AKT1, 132234607 [AKT]) and PDPK1.
  PDPK1 activates AKT2 group by phosphorylation.
  AKT2 group inhibits BAD, CASP9 and FOXO3 by phosphorylation.
  BRAF/RAF1/ARAF activates MAP2K1/MAP2K2 by phosphorylation.
  MAP2K1/MAP2K2 activates MAPK1/MAPK3 by phosphorylation.
  MAPK1/MAPK3 induces expression of CCND1.
  E2F1/E2F2/E2F3 dissociates from RB1.
  EGF activates EGFR and ERBB2.
  ERBB2 activates GRB2 and PIK3CB/PIK3CA/PIK3CD.
  ERBB2 activates PLCG1/PLCG2 by phosphorylation.
  GRB2 activates SOS1/SOS2.
  SOS1/SOS2 activates HRAS/KRAS/NRAS.
  HRAS/KRAS/NRAS activates BRAF/RAF1/ARAF.
  PLCG1/PLCG2 activates Calcium cation and Diacylglycerol.
  Diacylglycerol activates PRKCA/PRKCB/PRKCG.
  PRKCA/PRKCB/PRKCG activates BRAF/RAF1/ARAF.
  Calcium cation activates PRKCA/PRKCB/PRKCG.
  PIK3CB/PIK3CA/PIK3CD activates Phosphatidylinositol-3,4,5-trisphosphate.
  EGFR activates GRB2 and PIK3CB/PIK3CA/PIK3CD.
  EGFR activates PLCG1/PLCG2 by phosphorylation.
  TGFA activates EGFR and ERBB2.
  HGF activates MET.
  MET activates GRB2 and PIK3CB/PIK3CA/PIK3CD.
  TP53 has lost its interaction with CDKN1A, GADD45G/GADD45A/GADD45B, BAX, BAK1, DDB2 and POLK.
  KIF5A group (KIF5A, KIF5C, KIF5B, RET) is linked to HRAS/KRAS/NRAS (relation type not given).
  JAK3 activates STAT3/STAT5B/132218650 [STAT5A] by phosphorylation.

Genes:
  PIK3CB (132215517): phosphatidylinositol 4,5-bisphosphate 3-kinase catalytic subunit beta isoform isoform X1 [K00922; EC 2.7.1.153]
  PIK3CA (132230128): phosphatidylinositol 4,5-bisphosphate 3-kinase catalytic subunit alpha isoform isoform X1 [K00922; EC 2.7.1.153]
  PIK3CD (132231710): phosphatidylinositol 4,5-bisphosphate 3-kinase catalytic subunit delta isoform isoform X1 [K00922; EC 2.7.1.153]
  PLCG1 (132239948): 1-phosphatidylinositol 4,5-bisphosphate phosphodiesterase gamma-1 isoform X1 [K01116; EC 3.1.4.11]
  FHIT (132215118): bis(5'-adenosyl)-triphosphatase [K01522; EC 3.6.1.29]
  132228647: bis(5'-adenosyl)-triphosphatase [K01522; EC 3.6.1.29]
  CDK4 (132227827): cyclin-dependent kinase 4 isoform X1 [K02089; EC 2.7.11.22]
  CDK6 (132242936): cyclin-dependent kinase 6 [K02091; EC 2.7.11.22]
  BAD (132241476): bcl2-associated agonist of cell death isoform X1 [K02158]
  BAX (132216620): apoptosis regulator BAX [K02159]
  PIK3R3 (132231240): phosphatidylinositol 3-kinase regulatory subunit gamma isoform X1 [K02649]
  PIK3R1 (132233575): phosphatidylinositol 3-kinase regulatory subunit alpha isoform X1 [K02649]
  PIK3R2 (132234815): phosphatidylinositol 3-kinase regulatory subunit beta [K02649]
  PRKCA (132218608): protein kinase C alpha type isoform X1 [K02677; EC 2.7.11.13]
  HRAS (132241831): GTPase HRas isoform X1 [K02833]
  SOS1 (132213451): son of sevenless homolog 1 isoform X1 [K03099]
  SOS2 (132234986): son of sevenless homolog 2 isoform X1 [K03099]
  POLK (132233524): DNA polymerase kappa [K03511; EC 2.7.7.7]
  EGF (132214841): pro-epidermal growth factor isoform X1 [K04357]
  EGFR (132211195): epidermal growth factor receptor isoform X1 [K04361; EC 2.7.10.1]
  GRB2 (132219091): growth factor receptor-bound protein 2 isoform X1 [K04364]
  BRAF (132242840): serine/threonine-protein kinase B-raf isoform X1 [K04365; EC 2.7.11.1]
  RAF1 (132215436): RAF proto-oncogene serine/threonine-protein kinase isoform X1 [K04366; EC 2.7.11.1]
  MAP2K1 (132235370): dual specificity mitogen-activated protein kinase kinase 1 [K04368; EC 2.7.12.2]
  MAP2K2 (132235183): dual specificity mitogen-activated protein kinase kinase 2 isoform X1 [K04369; EC 2.7.12.2]
  MAPK1 (132222289): mitogen-activated protein kinase 1 [K04371; EC 2.7.11.24]
  MAPK3 (132232782): mitogen-activated protein kinase 3 [K04371; EC 2.7.11.24]
  CASP9 (132231654): caspase-9 [K04399; EC 3.4.22.62]
  GADD45G (132211797): growth arrest and DNA damage-inducible protein GADD45 gamma [K04402]
  GADD45A (132230960): growth arrest and DNA damage-inducible protein GADD45 alpha isoform X1 [K04402]
  GADD45B (132235230): growth arrest and DNA damage-inducible protein GADD45 beta [K04402]
  STK4 (132239912): serine/threonine-protein kinase 4 isoform X1 [K04411]
  TP53 (132218058): cellular tumor antigen p53 isoform X1 [K04451]
  AKT2 (132216889): RAC-beta serine/threonine-protein kinase [K04456; EC 2.7.11.1]
  AKT3 (132222407): RAC-gamma serine/threonine-protein kinase isoform X1 [K04456; EC 2.7.11.1]
  AKT1 (132228444): LOW QUALITY PROTEIN: RAC-alpha serine/threonine-protein kinase [K04456; EC 2.7.11.1]
  132234607: RAC serine/threonine-protein kinase [K04456; EC 2.7.11.1]
  CCND1 (132241301): G1/S-specific cyclin-D1 isoform X1 [K04503]
  STAT3 (132218651): signal transducer and activator of transcription 3 [K04692]
  ERBB2 (132218945): receptor tyrosine-protein kinase erbB-2 isoform X1 [K05083; EC 2.7.10.1]
  MET (132242672): hepatocyte growth factor receptor isoform X1 [K05099; EC 2.7.10.1]
  RET (132214757): proto-oncogene tyrosine-protein kinase receptor Ret isoform X1 [K05126; EC 2.7.10.1]
  HGF (132242888): hepatocyte growth factor isoform X1 [K05460]
  PLCG2 (132217215): 1-phosphatidylinositol 4,5-bisphosphate phosphodiesterase gamma-2 isoform X1 [K05859; EC 3.1.4.11]
  PDPK1 (132232956): LOW QUALITY PROTEIN: 3-phosphoinositide-dependent protein kinase 1 [K06276; EC 2.7.11.1]
  RB1 (132228354): retinoblastoma-associated protein [K06618]
  E2F3 (132230766): transcription factor E2F3 [K06620]
  132211858: cyclin-dependent kinase inhibitor 2A [K06621]
  CDKN1A (132237414): cyclin-dependent kinase inhibitor 1 [K06625]
  KRAS (132227384): GTPase KRas isoform X1 [K07827]
  NRAS (132221210): GTPase NRas [K07828]
  RASSF5 (132220634): ras association domain-containing protein 5 isoform X1 [K08015]
  RXRA (132212548): retinoid X receptor alpha [K08524]
  RXRB (132237480): retinoid X receptor beta [K08525]
  RXRG (132220657): retinoid X receptor gamma [K08526]
  RARB (132215618): retinoic acid receptor beta [K08528]
  TGFA (132213237): protransforming growth factor alpha isoform X1 [K08774]
  ARAF (132224643): serine/threonine-protein kinase A-Raf isoform X1 [K08845; EC 2.7.11.1]
  E2F2 (132231543): transcription factor E2F2 [K09389]
  FOXO3 (132237018): forkhead box protein O3 [K09408]
  RASSF1 (132215824): ras association domain-containing protein 1 isoform X1 [K09850]
  DDB2 (132241202): DNA damage-binding protein 2 [K10140]
  KIF5A (132227815): kinesin family member 5 (plus-end-directed kinesin ATPase) [K10396; EC 5.6.1.3]
  KIF5C (132238652): kinesin family member 5 (plus-end-directed kinesin ATPase) [K10396; EC 5.6.1.3]
  KIF5B (132243053): kinesin family member 5 (plus-end-directed kinesin ATPase) [K10396; EC 5.6.1.3]
  JAK3 (132234824): Janus kinase 3 [K11218; EC 2.7.10.2]
  132218650: signal transducer and activator of transcription 5A [K11223]
  STAT5B (132218652): signal transducer and activator of transcription 5B [K11224]
  BAK1 (132237459): Bcl-2 homologous antagonist/killer [K14021]
  E2F1 (132239525): transcription factor E2F1 [K17454]
  PRKCB (132232673): protein kinase C beta type isoform X1 [K19662; EC 2.7.11.13]
  PRKCG (132216549): protein kinase C gamma type [K19663; EC 2.7.11.13]
